A KEGG organism pathway
Organism: Paenibacillus baekrokdamisoli (Prokaryotes > Bacteria > Bacilli > Paenibacillus)
Genes are placed on KEGG's reference pathway by orthology. The organism may not use every step.

## Reactions
Succinate + Quinone => Fumarate + Hydroquinone. Quinone + Succinate <=> Hydroquinone + Fumarate (R02164, EC 1.3.5.1). Catalysed by succinate dehydrogenase flavoprotein subunit: sdhA_2 (Back11_29750); succinate dehydrogenase iron-sulfur subunit: sdhB_2 (Back11_29740); succinate dehydrogenase cytochrome b subunit: Back11_29760.
Ubiquinone + NADH + H+ => Ubiquinol + NAD+. Ubiquinone + NADH + H+ + 4 H+ <=> Ubiquinol + NAD+ + 4 H+ (R11945, EC 7.1.1.2). Catalysed by NADH-quinone oxidoreductase subunit A: nuoA (Back11_52050); NADH-quinone oxidoreductase subunit B: nuoB (Back11_52060); NADH-quinone oxidoreductase subunit C: Back11_52070; NADH-quinone oxidoreductase subunit D: nuoD (Back11_52080); NADH-quinone oxidoreductase subunit H: nuoH (Back11_52090); NADH-quinone oxidoreductase subunit I: Back11_52100; NADH-quinone oxidoreductase subunit J: Back11_52110; NADH-quinone oxidoreductase subunit K: nuoK (Back11_52120); NADH-quinone oxidoreductase subunit L: Back11_52130; NADH-quinone oxidoreductase subunit M: nuoM (Back11_52140); NADH-quinone oxidoreductase subunit N: nuoN (Back11_52150).

## Other genes on the map
Back11_16790: dehydrogenase [K03885; EC 1.6.5.9]
yumB (Back11_29970): NADH dehydrogenase-like protein YumB [K03885; EC 1.6.5.9]
yutJ (Back11_30140): NADH dehydrogenase-like protein YutJ [K03885; EC 1.6.5.9]
Back11_49020: NADH dehydrogenase [K03885; EC 1.6.5.9]
qcrA (Back11_23150): menaquinol-cytochrome C reductase iron-sulfur subunit [K03886; EC 7.1.1.8]
Back11_33950: hypothetical protein [K03886; EC 7.1.1.8]
Back11_23140: cytochrome b6 [K03887; EC 7.1.1.8]
qcrC (Back11_23130): menaquinol-cytochrome c reductase cytochrome b/c subunit [K03888; EC 7.1.1.8]
ctaB1 (Back11_30340): protoheme IX farnesyltransferase 1 [K02257; EC 2.5.1.141]
cyoD_1 (Back11_17000): cytochrome o ubiquinol oxidase subunit IV [K02300]
cyoD_2 (Back11_60160): cytochrome o ubiquinol oxidase subunit IV [K02300]
Back11_35240: hypothetical protein [K02277; EC 7.1.1.9]
ctaE (Back11_35250): cytochrome B oxidoreductase [K02276; EC 7.1.1.9]
Back11_35260: cytochrome c oxidase subunit 1 [K02274; EC 7.1.1.9]
Back11_32200: hypothetical protein [K02275; EC 7.1.1.9]
ctaC (Back11_35270): cytochrome c oxidase subunit 2 [K02275; EC 7.1.1.9]
Back11_62640: hypothetical protein [K02275; EC 7.1.1.9]
Back11_04390: hypothetical protein [K02275; EC 7.1.1.9]
ctaA (Back11_30190): heme A synthase [K02259; EC 1.17.99.9]
qoxB_1 (Back11_17020): cytochrome ubiquinol oxidase subunit I [K02827; EC 7.1.1.5]
qoxB_2 (Back11_60140): quinol oxidase subunit 1 [K02827; EC 7.1.1.5]
qoxA (Back11_60130): quinol oxidase subunit 2 [K02826; EC 7.1.1.5]
cyoC_1 (Back11_17010): cytochrome o ubiquinol oxidase subunit III [K02299]
cyoC_2 (Back11_60150): cytochrome bo(3) ubiquinol oxidase subunit 3 [K02299]
Back11_17030: ubiquinol oxidase subunit 2 [K02297; EC 7.1.1.3]
Back11_00920: cytochrome ubiquinol oxidase subunit I [K00425; EC 7.1.1.7]
cydA (Back11_54740): cytochrome ubiquinol oxidase subunit I [K00425; EC 7.1.1.7]
Back11_00910: cytochrome D ubiquinol oxidase subunit II [K00426; EC 7.1.1.7]
cydB (Back11_54750): cytochrome c oxidase assembly protein [K00426; EC 7.1.1.7]
Back11_51950: ATP synthase F0F1 subunit alpha [K02111; EC 7.1.2.2, 7.2.2.1]
atpD (Back11_51970): ATP synthase subunit beta [K02112; EC 7.1.2.2, 7.2.2.1]
atpG (Back11_51960): ATP synthase gamma chain [K02115]
atpH (Back11_51940): ATP synthase subunit delta [K02113]
atpC (Back11_51980): ATP synthase epsilon chain [K02114]
atpB (Back11_51910): ATP synthase subunit a [K02108]
atpF (Back11_51930): ATP synthase subunit b [K02109]
Back11_51920: hypothetical protein [K02110]
ppaC (Back11_31000): putative manganese-dependent inorganic pyrophosphatase [K15986; EC 3.6.1.1]
ppaX (Back11_44930): pyrophosphatase PpaX [K06019; EC 3.6.1.1]
Back11_28230: RNA degradosome polyphosphate kinase [K00937; EC 2.7.4.1]

Name of this pathway: Oxidative phosphorylation - Paenibacillus baekrokdamisoli
KEGG pathway pbk00190
Class: Metabolism > Energy metabolism

## Modules complete in this genome
Cytochrome bc1 complex respiratory unit (M00151)
Cytochrome c oxidase, prokaryotes (M00155)
F-type ATPase, prokaryotes and chloroplasts (M00157)
